# Non-receptor tyrosine-protein kinase TYK2 (Tyk2, UniProt Q8VE41)

Organism: Mus musculus
EC: 2.7.10.2

## Function
Involved in intracellular signal transduction by amplifying type I and type II IFN signaling. Phosphorylates the interferon-alpha/beta receptor alpha chain. Plays an essential role in promoting selective immune responses, including innate host defense mechanisms and specific antiviral activities.

## Regulation
[Non-receptor tyrosine-protein kinase TYK2:Phosphate] activates (+) Signal transducer and activator of transcription 3